A KEGG organism pathway
Organism: Candidatus Mycobacterium wuenschmannii (Prokaryotes > Bacteria > Actinomycetota > Mycobacterium)
The steps and any description are KEGG's general ones. This genome's genes are matched to them by orthology.

[Reaction sequence 1]
1) L-Aspartate => 4-Phospho-L-aspartate. ATP + L-Aspartate <=> ADP + 4-Phospho-L-aspartate (R00480, EC 2.7.2.4). Catalysed by aspartate kinase: PT015_16335.
2) 4-Phospho-L-aspartate => L-Aspartate 4-semialdehyde. L-Aspartate 4-semialdehyde + Orthophosphate + NADP+ <=> 4-Phospho-L-aspartate + NADPH + H+ (R02291, EC 1.2.1.11). Catalysed by aspartate-semialdehyde dehydrogenase: PT015_16330.
3) L-Aspartate 4-semialdehyde <=> L-Homoserine. L-Homoserine + NAD+ <=> L-Aspartate 4-semialdehyde + NADH + H+ (R01773, EC 1.1.1.3). Catalysed by homoserine dehydrogenase: PT015_10345. Alternatively: L-Homoserine + NADP+ <=> L-Aspartate 4-semialdehyde + NADPH + H+ (R01775, EC 1.1.1.3). Catalysed by homoserine dehydrogenase: PT015_10345.
4) L-Homoserine => O-Phospho-L-homoserine. ATP + L-Homoserine <=> ADP + O-Phospho-L-homoserine (R01771, EC 2.7.1.39). Catalysed by homoserine kinase: thrB (PT015_10335).
5) O-Phospho-L-homoserine => L-Threonine. O-Phospho-L-homoserine + H2O <=> L-Threonine + Orthophosphate (R01466, EC 4.2.3.1). Catalysed by threonine synthase: thrC (PT015_10340).

[Reaction sequence 2]
1) 3-Phospho-D-glycerate <=> 3-Phosphonooxypyruvate. 3-Phospho-D-glycerate + NAD+ <=> 3-Phosphonooxypyruvate + NADH + H+ (R01513, EC 1.1.1.95). Catalysed by D-3-phosphoglycerate dehydrogenase / 2-oxoglutarate reductase: serA (PT015_01480), PT015_09790, PT015_22570.
2) 3-Phosphonooxypyruvate <=> O-Phospho-L-serine. O-Phospho-L-serine + 2-Oxoglutarate <=> 3-Phosphonooxypyruvate + L-Glutamate (R04173, EC 2.6.1.52). Catalysed by phosphoserine aminotransferase: serC (PT015_13620).
3) O-Phospho-L-serine => L-Serine. O-Phospho-L-serine + H2O <=> L-Serine + Orthophosphate (R00582, EC 3.1.3.3). Catalysed by phosphoserine phosphatase: serB (PT015_00985).

[Reaction sequence 3]
1) Glycine + Lipoylprotein <=> [Protein]-S8-aminomethyldihydrolipoyllysine + CO2 (R03425, EC 1.4.4.2). Catalysed by glycine cleavage system P protein (glycine dehydrogenase): gcvP (PT015_05690).
2) [Protein]-S8-aminomethyldihydrolipoyllysine + Tetrahydrofolate <=> Dihydrolipoylprotein + 5,10-Methylenetetrahydrofolate + Ammonia (R04125, EC 2.1.2.10). Catalysed by glycine cleavage system T protein (aminomethyltransferase): gcvT (PT015_07200).
3) Dihydrolipoylprotein => Lipoylprotein. Dihydrolipoylprotein + NAD+ <=> Lipoylprotein + NADH + H+ (R03815, EC 1.8.1.4). Catalysed by dihydrolipoyl dehydrogenase: lpdA (PT015_20950).
4) From the substrate of step 2: Glycine + Tetrahydrofolate => Ammonia + 5,10-Methylenetetrahydrofolate. Glycine + Tetrahydrofolate + NAD+ <=> 5,10-Methylenetetrahydrofolate + Ammonia + CO2 + NADH + H+ (R01221, EC 1.4.1.27). Catalysed by glycine cleavage system P protein (glycine dehydrogenase): gcvP; dihydrolipoyl dehydrogenase: lpdA; glycine cleavage system T protein (aminomethyltransferase): gcvT; glycine cleavage system H protein: gcvH (PT015_05665).

[Further reactions]
  Glycine <=> L-Serine. 5,10-Methylenetetrahydrofolate + Glycine + H2O <=> Tetrahydrofolate + L-Serine (R00945, EC 2.1.2.1). Catalysed by glycine hydroxymethyltransferase: glyA (PT015_11830).
  L-Serine => Pyruvate. L-Serine <=> Pyruvate + Ammonia (R00220, EC 4.3.1.19). Catalysed by threonine dehydratase: ilvA (PT015_04500).
  L-Serine + L-Homocysteine => L-Cystathionine. L-Serine + L-Homocysteine <=> L-Cystathionine + H2O (R01290, EC 4.2.1.22). Catalysed by cystathionine beta-synthase: PT015_11915.
  Aminoacetone => Methylglyoxal. Aminoacetone + H2O + Oxygen <=> Methylglyoxal + Ammonia + Hydrogen peroxide (R02529, EC 1.4.3.4). Catalysed by monoamine oxidase: PT015_17950, PT015_24480.
  L-Threonine => 2-Oxobutanoate. L-Threonine <=> 2-Oxobutanoate + Ammonia (R00996, EC 4.3.1.19). Catalysed by threonine dehydratase: ilvA.
  L-Serine => L-Cysteine. L-Serine + Hydrogen sulfide <=> L-Cysteine + H2O (R00891, EC 4.2.1.22). Catalysed by cystathionine beta-synthase: PT015_11915.
  L-Serine => Phosphatidylserine. CDP-diacylglycerol + L-Serine <=> CMP + Phosphatidylserine (R01800, EC 2.7.8.8). Catalysed by CDP-diacylglycerol---serine O-phosphatidyltransferase: PT015_20740.
  L-Serine => L-Tryptophan. L-Serine + Indoleglycerol phosphate <=> L-Tryptophan + D-Glyceraldehyde 3-phosphate + H2O (R02722, EC 4.2.1.20). Catalysed by tryptophan synthase alpha chain: trpA (PT015_04735); tryptophan synthase beta chain: trpB (PT015_04730).
  D-Glycerate => 2-Phospho-D-glycerate. D-Glycerate + ATP <=> 2-Phospho-D-glycerate + ADP (R08572, EC 2.7.1.165). Catalysed by glycerate 2-kinase: PT015_07170.
  2-Phospho-D-glycerate <=> 3-Phospho-D-glycerate (R01518, EC 5.4.2.11). Catalysed by 2,3-bisphosphoglycerate-dependent phosphoglycerate mutase: PT015_21105.

The pathway described above: Glycine, serine and threonine metabolism - Candidatus Mycobacterium wuenschmannii
KEGG pathway mwu00260
Class: Metabolism > Amino acid metabolism

[Modules complete in this genome]
  Serine biosynthesis, glycerate-3P => serine (M00020)
  Threonine biosynthesis, aspartate => homoserine => threonine (M00018)
  Glycine cleavage system (M00621)
